# Phytohormone action > jasmonic acid > perception and signal transduction

Organism: Solanum lycopersicum
Source: MapMan bin assignment (MapMan store resource 539)

Phytohormone action > jasmonic acid > perception and signal transduction > receptor complex (4):
LOC101263193, Coi1, JAZ2, LOC101247936

Identifier: 11.7.2
Parent bin: Phytohormone action > jasmonic acid
Child terms with annotated genes: Phytohormone action > jasmonic acid > perception and signal transduction > receptor complex (4)
